A KEGG organism pathway
Organism: Priestia filamentosa (Prokaryotes > Bacteria > Bacilli > Priestia)
Projected from a reference pathway through KEGG orthologs, so not all of it need apply to this organism.

Reaction sequence 1:
1. GTP => 2,5-Diamino-6-(5-phospho-D-ribosylamino)pyrimidin-4(3H)-one. GTP + 4 H2O <=> Formate + 2,5-Diamino-6-(5-phospho-D-ribosylamino)pyrimidin-4(3H)-one + 2 Orthophosphate (R00425, EC 3.5.4.25). Catalysed by 3,4-dihydroxy 2-butanone 4-phosphate synthase / GTP cyclohydrolase II: BEH_05005.
2. 2,5-Diamino-6-(5-phospho-D-ribosylamino)pyrimidin-4(3H)-one => 5-Amino-6-(5'-phosphoribosylamino)uracil. 2,5-Diamino-6-(5-phospho-D-ribosylamino)pyrimidin-4(3H)-one + H2O <=> 5-Amino-6-(5'-phosphoribosylamino)uracil + Ammonia (R03459, EC 3.5.4.26). Catalysed by diaminohydroxyphosphoribosylaminopyrimidine deaminase / 5-amino-6-(5-phosphoribosylamino)uracil reductase: BEH_04995.
3. 5-Amino-6-(5'-phosphoribosylamino)uracil => 5-Amino-6-(5'-phospho-D-ribitylamino)uracil. 5-Amino-6-(5'-phospho-D-ribitylamino)uracil + NADP+ <=> 5-Amino-6-(5'-phosphoribosylamino)uracil + NADPH + H+ (R03458, EC 1.1.1.193). Catalysed by diaminohydroxyphosphoribosylaminopyrimidine deaminase / 5-amino-6-(5-phosphoribosylamino)uracil reductase: BEH_04995.
4. 5-Amino-6-(5'-phospho-D-ribitylamino)uracil => 5-Amino-6-(1-D-ribitylamino)uracil. 5-Amino-6-(5'-phospho-D-ribitylamino)uracil + H2O <=> 5-Amino-6-(1-D-ribitylamino)uracil + Orthophosphate (R07280, EC 3.1.3.104). Catalysed by 5-amino-6-(5-phospho-D-ribitylamino)uracil phosphatase: BEH_03695, BEH_21250.
5. New starting compound: D-Ribulose 5-phosphate => L-3,4-Dihydroxybutan-2-one 4-phosphate. D-Ribulose 5-phosphate <=> L-3,4-Dihydroxybutan-2-one 4-phosphate + Formate (R07281, EC 4.1.99.12). Catalysed by 3,4-dihydroxy 2-butanone 4-phosphate synthase / GTP cyclohydrolase II: BEH_05005.
6. 5-Amino-6-(1-D-ribitylamino)uracil + L-3,4-Dihydroxybutan-2-one 4-phosphate => 6,7-Dimethyl-8-(D-ribityl)lumazine. 5-Amino-6-(1-D-ribitylamino)uracil + L-3,4-Dihydroxybutan-2-one 4-phosphate <=> 6,7-Dimethyl-8-(D-ribityl)lumazine + 2 H2O + Orthophosphate (R04457, EC 2.5.1.78). Catalysed by 6,7-dimethyl-8-ribityllumazine synthase: BEH_05010.
7. 6,7-Dimethyl-8-(D-ribityl)lumazine => Riboflavin. 2 6,7-Dimethyl-8-(D-ribityl)lumazine <=> Riboflavin + 5-Amino-6-(1-D-ribitylamino)uracil (R00066, EC 2.5.1.9). Catalysed by riboflavin synthase: BEH_05000.
8. Riboflavin => FMN. ATP + Riboflavin <=> ADP + FMN (R00549, EC 2.7.1.26). Catalysed by riboflavin kinase: BEH_21535; riboflavin kinase / FMN adenylyltransferase: BEH_12530, BEH_17980.
9. FMN => FAD. ATP + FMN <=> Diphosphate + FAD (R00161, EC 2.7.7.2). Catalysed by riboflavin kinase / FMN adenylyltransferase: BEH_12530, BEH_17980.

Further reactions:
  FMN => Reduced FMN. Reduced FMN + NAD+ <=> FMN + NADH + H+ (R05705, EC 1.5.1.39). Catalysed by FMN reductase [NAD(P)H]: BEH_12430.
  Reduced FMN => Dimethylbenzimidazole. Reduced FMN + Oxygen <=> Dimethylbenzimidazole + D-Erythrose 4-phosphate + H2O (R09083, EC 1.13.11.79). Catalysed by 5,6-dimethylbenzimidazole synthase: BEH_16050.
  Dimethylallyl phosphate + Reduced FMN => Prenylated FMNH2. Dimethylallyl phosphate + Reduced FMN <=> Prenylated FMNH2 + Orthophosphate (R11225, EC 2.5.1.129). Catalysed by flavin prenyltransferase: BEH_01525, BEH_02255, BEH_06710.
  FMN => Reduced FMN. Reduced FMN + NADP+ <=> FMN + NADPH + H+ (R05706, EC 1.5.1.38, 1.5.1.39). Catalysed by FMN reductase: BEH_21525; FMN reductase (NADPH): BEH_16025; FMN reductase [NAD(P)H]: BEH_12430.
  Dimethylallyl diphosphate => Dimethylallyl phosphate. Dimethylallyl diphosphate + H2O <=> Dimethylallyl phosphate + Orthophosphate (R12896, EC 3.6.1.-). Catalysed by ADP-ribose diphosphatase: BEH_19250.
  Prenol => Dimethylallyl phosphate. Prenol + ATP <=> Dimethylallyl phosphate + ADP (R12897, EC 2.7.1.-). Catalysed by hydroxyethylthiazole kinase: BEH_07000.

This pathway is Riboflavin metabolism - Priestia filamentosa.
KEGG pathway beo00740
Class: Metabolism > Metabolism of cofactors and vitamins

Modules complete in this genome:
  Riboflavin biosynthesis, plants and bacteria, GTP => riboflavin/FMN/FAD (M00125)
